Hydrogen sulfide biosynthesis in Rhodopseudomonas faecalis

Class: Sulfur metabolism. Proteins placed by automatic annotation (unreviewed entries).

Sub-pathway: sulfite from sulfate
Step 1 of 3: sulfate adenylyltransferase (EC 2.7.7.4); adenylyl-sulfate kinase (EC 2.7.1.25). Genes: cysC (BJ122_111121, A0A318TCK2)
  sulfate + ATP + H(+) = adenosine 5'-phosphosulfate + diphosphate [RHEA:18133]
  adenosine 5'-phosphosulfate + ATP = 3'-phosphoadenylyl sulfate + ADP + H(+) [RHEA:24152]
